Organism: Candidatus Tokpelaia hoelldoblerii, genome GCA_002005325.1 (Alphaproteobacteria); 10 of 12 orthologous groups of one pathway present.

- ArgA, N-acetylglutamate synthase (COG1246; EC 2.3.1.1): BHV28_03100 (AQS41026.1, 167 aa)
- ArgJ, Glutamate N-acetyltransferase (ornithine transacetylase) (COG1364; EC 2.3.1.1;EC 2.3.1.35): BHV28_15190 (AQS42199.1, 412 aa)
- ArgB, N-acetylglutamate kinase (COG0548; EC 2.7.2.8): BHV28_16950 (AQS42365.1, 302 aa)
- ArgC, N-acetyl-gamma-glutamylphosphate reductase (COG0002; EC 1.2.1.38): BHV28_07690 (AQS41469.1, 308 aa)
- ArgD, Acetylornithine aminotransferase (COG0160; EC 2.6.1.11): BHV28_10970 (AQS41785.1, 426 aa)
- ArgD, Acetylornithine aminotransferase (COG4992; EC 2.6.1.11;EC 2.6.1.17): BHV28_11800 (AQS41866.1, 401 aa)
- ArgE, Acetylornithine deacetylase (COG0624; EC 3.5.1.16): BHV28_15500 (AQS42230.1, 459 aa), BHV28_17440 (AQS42413.1, 386 aa)
- ArgF, Ornithine carbamoyltransferase (COG0078; EC 2.1.3.3): BHV28_11810 (AQS41867.1, 305 aa)
- ArgG, Argininosuccinate synthase (COG0137; EC 6.3.4.5): BHV28_16380 (AQS42316.1, 406 aa)
- ArgH, Argininosuccinate lyase (COG0165; EC 4.3.2.1): BHV28_01660 (AQS40891.1, 470 aa)
Not found in this genome: CarA (COG0505), CarB (COG0458)

Pathway or system: Arginine biosynthesis.
